Organism: Billgrantia gudaonensis. Proteins placed by automatic annotation (unreviewed entries).

Sub-pathway: betaine from betaine aldehyde
Step 1 of 1: betaine-aldehyde dehydrogenase (EC 1.2.1.8); choline dehydrogenase (EC 1.1.99.1). Genes: betA (SAMN04487954_109138, A0A1G8XSY9)
  betaine aldehyde + NAD(+) + H2O = glycine betaine + NADH + 2 H(+) [RHEA:15305]
  choline + A = betaine aldehyde + AH2 [RHEA:17433]
Step 1 of 1: betaine-aldehyde dehydrogenase (EC 1.2.1.8). Genes: betB (SAMN04487954_109137, A0A1G8XUF5)
  betaine aldehyde + NAD(+) + H2O = glycine betaine + NADH + 2 H(+) [RHEA:15305]
  betaine aldehyde + NADP(+) + H2O = glycine betaine + NADPH + 2 H(+) [RHEA:30067]

Not placed at a step:
Other members. Genes: betI (SAMN04487954_109136, A0A1G8XSJ6)

Pathway: betaine biosynthesis via choline pathway (amine and polyamine biosynthesis) in Billgrantia gudaonensis.
